AA44G00503 targets
Aethionema arabicum, PlantRegMap

Method: promoter scan with the factor's binding motif, no further support

Genes with the motif in their promoter (135):
AA102G00008, AA102G00110, AA103G00011, AA105G00025, AA10G00125, AA127G00015, AA127G00016, AA12G00047, AA131G00056, AA131G00062, AA131G00065, AA13G00020, AA13G00135, AA140G00013, AA14G00047, AA150G00007, AA15G00049, AA163G00007, AA163G00008, AA168G00007, AA16G00125, AA172G00009, AA18G00138, AA198G00035, AA19G00331,
AA19G00337, AA19G00340, AA1G00063, AA21G00100, AA21G00157, AA21G00181, AA21G00212, AA21G00225, AA21G00258, AA21G00408, AA2236G00001, AA22G00015, AA22G00062, AA244G00005, AA244G00011, AA26G00003, AA26G00149, AA26G00341, AA26G00435, AA26G00815, AA274G00003, AA279G00008, AA27G00046, AA27G00181, AA28G00014,
AA28G00028, AA296G00007, AA2G00215, AA304G00006, AA30G00107, AA310G00003, AA31G00040, AA31G00140, AA31G00246, AA31G00679, AA31G00816, AA32G00093, AA32G00325, AA32G00379, AA32G00429, AA32G00757, AA32G01018, AA33G00066, AA33G00287, AA383G00001, AA38G00043, AA395G00004, AA39G00026, AA39G00028, AA39G00391,
AA39G00462, AA39G00463, AA39G00467, AA39G00618, AA39G00690, AA3G00126, AA3G00170, AA40G00232, AA40G00233, AA40G00272, AA40G00275, AA40G00477, AA40G00605, AA42G00014, AA42G00026, AA43G00012, AA43G00106, AA44G00296, AA44G00364, AA46G00044, AA46G00146, AA4G00144, AA4G00273, AA4G00323, AA52G00022,
AA52G00031, AA53G00207, AA53G00576, AA53G00593, AA53G00594, AA53G00839, AA53G00863, AA53G01137, AA53G01319, AA53G01335, AA54G00120, AA57G00015, AA57G00040, AA57G00298, AA57G00483, AA5G00024, AA5G00045, AA5G00065, AA60G00133, AA61G00173, AA65G00074, AA67G00022, AA6G00032, AA6G00282, AA70G00006,
AA70G00014, AA70G00029, AA87G00034, AA87G00091, AA87G00293, AA888G00001, AA89G00013, AA8G00263, AA8G00271, AA93G00045
